# Peroxisome - Brucella canis ATCC 23365
KEGG pathway bcs04146
Organism: Brucella canis ATCC 23365 (Prokaryotes > Bacteria > Alphaproteobacteria > Brucella)
Derived from the reference map by orthology, which does not show that the pathway is active here.
Class: Cellular Processes > Transport and catabolism

Genes:
  BCAN_A0294: AMP-dependent synthetase and ligase [K01897; EC 6.2.1.3]
  BCAN_A0038: Peroxisomal NADH pyrophosphatase NUDT12 [K03426; EC 3.6.1.22]
  BCAN_A1221: isocitrate dehydrogenase, NADP-dependent [K00031; EC 1.1.1.42]
  katA (BCAN_B0358): Catalase [K03781; EC 1.11.1.6]
  sodC (BCAN_B0706): Superoxide dismutase [Cu-Zn] precursor [K04565; EC 1.15.1.1]
  sodB (BCAN_A0579): Superoxide dismutase (Fe) [K04564; EC 1.15.1.1]
